L-tryptophan biosynthesis in Porphyridium purpureum

Class: Amino-acid biosynthesis. Proteins placed by automatic annotation (unreviewed entries).

Sub-pathway: L-tryptophan from chorismate
Step 4 of 5: indole-3-glycerol-phosphate synthase (EC 4.1.1.48). Genes: FVE85_3971 (A0A5J4YRR4), FVE85_6380 (A0A5J4Z639), FVE85_7366 (A0A5J4Z781)
  1-(2-carboxyphenylamino)-1-deoxy-D-ribulose 5-phosphate + H(+) = (1S,2R)-1-C-(indol-3-yl)glycerol 3-phosphate + CO2 + H2O [RHEA:23476]
Step 5 of 5: tryptophan synthase (EC 4.2.1.20). Genes: FVE85_5258 (A0A5J4Z3Z0)
  (1S,2R)-1-C-(indol-3-yl)glycerol 3-phosphate + L-serine = D-glyceraldehyde 3-phosphate + L-tryptophan + H2O [RHEA:10532]

Not placed at a step:
Other members. Genes: FVE85_2494 (A0A5J4YJA9), FVE85_9492 (A0A5J4YL74)
